MapMan bin: protein > folding
Species: Chlamydomonas reinhardtii
Database: MapMan bin assignment (MapMan 3, JGI v5.5)
Identifier: 29.6
Parent bin: protein
Child terms with annotated genes: protein > folding > chaperones and co-chaperones (45); protein > folding > immunophilins (IMM) (14); protein > folding > prefoldin and trigger factor;protein (3); protein > folding > prefoldin and trigger factor (7)

protein > folding > chaperones and co-chaperones (45):
CHLRE_01g020575v5, CHLRE_01g026550v5, CHLRE_02g080600v5, CHLRE_02g080650v5, CHLRE_02g080700v5, CHLRE_02g090850v5, CHLRE_02g091400v5, CHLRE_02g143307v5, CHLRE_02g147850v5, CHLRE_03g145787v5, CHLRE_03g152750v5, CHLRE_03g156750v5, CHLRE_03g168450v5, CHLRE_04g231222v5, CHLRE_05g234639v5, CHLRE_06g250100v5, CHLRE_06g309100v5, CHLRE_07g318600v5, CHLRE_07g318800v5, CHLRE_07g318850v5, CHLRE_07g334851v5, CHLRE_07g339150v5, CHLRE_07g339300v5, CHLRE_07g341550v5, CHLRE_08g372100v5,
CHLRE_09g386750v5, CHLRE_09g393200v5, CHLRE_09g397200v5, CHLRE_09g412880v5, CHLRE_09g416750v5, CHLRE_10g439100v5, CHLRE_10g439900v5, CHLRE_10g443250v5, CHLRE_11g467575v5, CHLRE_11g467644v5, CHLRE_12g510900v5, CHLRE_12g514850v5, CHLRE_12g535700v5, CHLRE_13g572350v5, CHLRE_14g617400v5, CHLRE_14g617450v5, CHLRE_16g663350v5, CHLRE_16g677000v5, CHLRE_17g707950v5, CHLRE_17g741450v5

protein > folding > immunophilins (IMM) (14):
- CHLRE_03g189800v5 (uncharacterized protein)
- CHLRE_02g095122v5 (uncharacterized protein)
- CHLRE_13g577850v5 (uncharacterized protein)
- CHLRE_13g603950v5 (uncharacterized protein)
- CHLRE_02g080850v5 (uncharacterized protein)
- CHLRE_14g616100v5 (uncharacterized protein)
- CHLRE_06g307800v5 (uncharacterized protein)
- CHLRE_14g628450v5 (uncharacterized protein)
- CHLRE_07g315700v5 (uncharacterized protein)
- CHLRE_12g534700v5 (uncharacterized protein)
- CHLRE_02g092250v5 (uncharacterized protein)
- CHLRE_17g735283v5 (uncharacterized protein)
- CHLRE_12g530300v5 (uncharacterized protein)
- CHLRE_10g454250v5 (uncharacterized protein)

protein > folding > prefoldin and trigger factor;protein (3):
CHLRE_01g001750v5 CHLRE_06g261650v5 CHLRE_07g342250v5

protein > folding > prefoldin and trigger factor (7):
- CHLRE_09g405400v5 (uncharacterized protein)
- CHLRE_12g502750v5 (uncharacterized protein)
- CHLRE_12g523150v5 (uncharacterized protein)
- CHLRE_13g576350v5 (uncharacterized protein)
- CHLRE_16g671750v5 (uncharacterized protein)
- CHLRE_16g672600v5 (uncharacterized protein)
- CHLRE_17g711950v5 (uncharacterized protein)
